Lysine biosynthesis I

Organism: Lolium perenne
Source: Plant Reactome R-LPR-1119273; GO: obsolete L-lysine biosynthetic process via diaminopimelate and N-succinyl-2-amino-6-ketopimelate (GO:0033359)

Inferred computationally, by protein orthology, from the curated rice pathway; names of forms and residue numbers follow that pathway's proteins.

Parent pathway: Amino acid biosynthesis

Steps, following the curated links (steps without a link are placed after those that make their inputs):

(1) aspartate kinase
Inputs: L-Asp + ATP
Outputs: L-aspartyl-4-phosphate + ADP
Location: cytosol
Catalyst: aspartate kinase, aspartate kinase activity (EC 2.7.2.4)
Where:
  L-Asp = L-aspartate(1-)
  L-aspartyl-4-phosphate = 4-phospho-L-aspartic acid
  aspartate kinase = any of LOC127291776, KYUSg_chr3.42382, KYUSg_chr5.20077
Followed by: step 2
Leads on, in another pathway, to: aspartate-semialdehyde dehydrogenase plastidic (in Lysine biosynthesis VI)

(2) aspartate-semialdehyde dehydrogenase
Inputs: L-aspartyl-4-phosphate + NADPH + H+
Outputs: L-aspartate-semialdehyde + NADP+ + Pi
Location: cytosol
Catalyst: aspartate-semialdehyde dehydrogenase, aspartate-semialdehyde dehydrogenase (NADP+) activity (EC 1.2.1.11)
Where:
  L-aspartate-semialdehyde = L-aspartic 4-semialdehyde
  aspartate-semialdehyde dehydrogenase = any of Homologues of semialdehyde dehydrogenase (LOC_OS03G42110.1), KYUSg_chr4.9219
  Homologues of semialdehyde dehydrogenase (LOC_OS03G42110.1) = any of KYUSg_contig_2097.137, KYUSg_chr4.18238
Followed by: step 3
Leads on, in another pathway, to: homoserine dehydrogenase (in Homoserine biosynthesis)

(3) dihydrodipicolinate synthase
Inputs: L-aspartate-semialdehyde + PYR
Outputs: L-2,3-dihydrodipicolinate + 2 H2O
Location: cytosol
Catalyst: Homologues of dihydrodipicolinate synthase (LOC_OS04G48540.1), 4-hydroxy-tetrahydrodipicolinate synthase activity (EC 4.3.3.7)
Where:
  PYR = pyruvate
  L-2,3-dihydrodipicolinate = (S)-2,3-dihydrodipicolinic acid
  Homologues of dihydrodipicolinate synthase (LOC_OS04G48540.1) = any of KYUSg_chr2.27709, LOC127336427
Followed by: step 4
Leads on, in another pathway, to: dihydrodipicolinate reductase plastidic (in Lysine biosynthesis VI)

(4) dihydrodipicolinate reductase
Inputs: L-2,3-dihydrodipicolinate + NAD(P)H + H+
Outputs: tetrahydrodipicolinate + NAD(P)+
Location: cytosol
Catalyst: dihydrodipicolinate reductase, 4-hydroxy-tetrahydrodipicolinate reductase activity (EC 1.17.1.8)
Where:
  NAD(P)H = any of NADH, NADPH
  tetrahydrodipicolinate = (S)-2,3,4,5-tetrahydrodipicolinate(2-)
  NAD(P)+ = any of NAD+, NADP+
  dihydrodipicolinate reductase = any of Homologues of semialdehyde dehydrogenase (LOC_OS03G42110.1), LOC127344966, LOC127316371, KYUSg_chr6.19056, LOC127311926, LOC127296386, KYUSg_chr6.25409, KYUSg_chr4.52540, LOC127314374
Leads on, in another pathway, to: diaminopimelate aminotransferase plastidic (in Lysine biosynthesis VI)

(5) diaminopimelate decarboxylase
Inputs: meso-diaminopimelate
Outputs: CO2 + L-Lys
Location: cytosol
Catalyst: LOC127301309, diaminopimelate decarboxylase activity (EC 4.1.1.20)
Where:
  meso-diaminopimelate = meso-2,6-diaminopimelic acid
  L-Lys = L-lysinium(1+)

Participating genes (17): KYUSg_chr2.27709, KYUSg_chr3.42382, KYUSg_chr4.18238, KYUSg_chr4.52540, KYUSg_chr4.9219, KYUSg_chr5.20077, KYUSg_chr6.19056, KYUSg_chr6.25409, KYUSg_contig_2097.137, LOC127291776, LOC127296386, LOC127301309, LOC127311926, LOC127314374, LOC127316371, LOC127336427, LOC127344966